Pathway: alpha-Linolenic acid metabolism - Hydrogenovibrio crunogenus
KEGG pathway tcx00592
Organism: Hydrogenovibrio crunogenus (Prokaryotes > Bacteria > other Gammaproteobacteria > Hydrogenovibrio)
Derived from the reference map by orthology, which does not show that the pathway is active here.
Only part of this genome's gene assignments is listed here.
Class: Metabolism > Lipid metabolism

Reactions:
Phosphatidylcholine => (9Z,12Z,15Z)-Octadecatrienoic acid. Phosphatidylcholine + H2O <=> 1-Acyl-sn-glycero-3-phosphocholine + (9Z,12Z,15Z)-Octadecatrienoic acid (R07859, EC 3.1.1.4). Catalysed by phospholipase A1/A2: Tcr_0489.
Phosphatidylcholine => (9Z,12Z,15Z)-Octadecatrienoic acid. Phosphatidylcholine + H2O <=> 2-Acyl-sn-glycero-3-phosphocholine + (9Z,12Z,15Z)-Octadecatrienoic acid (R07860, EC 3.1.1.32). Catalysed by phospholipase A1/A2: Tcr_0489.
